Organism: Aliidiomarina soli. Proteins placed by automatic annotation (unreviewed entries).

Sub-pathway: (R)-lactate from methylglyoxal
Step 2 of 2: hydroxyacylglutathione hydrolase (EC 3.1.2.6). Genes: gloB (CWE14_07800, A0A432WH73)
  an S-(2-hydroxyacyl)glutathione + H2O = a 2-hydroxy carboxylate + glutathione + H(+) [RHEA:21864]

Not placed at a step:
Other members. Genes: gloA (CWE14_09475, A0A432WF70)

Pathway: methylglyoxal degradation (secondary metabolite metabolism) in Aliidiomarina soli.
